# Photosynthesis > photophosphorylation > photosystem II > PS-II complex > component PsbTn

Organism: Daucus carota
Source: MapMan bin assignment (PLAZA 5.0)

Genes assigned to this bin (3):
- DCAR_031628
- DCAR_002077
- DCAR_029953

Identifier: 1.1.1.2.10
Parent bin: Photosynthesis > photophosphorylation > photosystem II > PS-II complex
